Organism: Digitaria exilis
Source: MapMan bin assignment (PLAZA 5.0)

Subgroup 1 (9):
Dexi9A01G0032230 Dexi1A01G0028990 Dexi4B01G0009210 Dexi1B01G0026480 Dexi7B01G0005690 Dexi9B01G0030970 Dexi7A01G0004820 DexiUA01G0022150 Dexi4A01G0008880

E2 (15):
Dexi1B01G0001580, Dexi2B01G0013200, Dexi5A01G0022260, DexiUA01G0011810, Dexi3B01G0021380, Dexi7A01G0022240, Dexi5B01G0031020, Dexi5B01G0022380, Dexi1A01G0001650, Dexi5A01G0030740, Dexi4B01G0014130, Dexi3A01G0020870, Dexi2A01G0014220, Dexi7B01G0023000, Dexi4A01G0014150

MapMan bin: Protein homeostasis > ubiquitin-proteasome system > ubiquitin-fold protein conjugation > MUB conjugation
Identifier: 19.2.2.5
Parent bin: Protein homeostasis > ubiquitin-proteasome system > ubiquitin-fold protein conjugation
Child terms with annotated genes: Protein homeostasis > ubiquitin-proteasome system > ubiquitin-fold protein conjugation > MUB conjugation > ubiquitin-fold protein (MUB) (9); Protein homeostasis > ubiquitin-proteasome system > ubiquitin-fold protein conjugation > MUB conjugation > conjugation E2 protein (15)
